Organism: Physcomitrium patens
Source: MapMan bin assignment (PLAZA 5.0)

Genes assigned to this bin (4):
- LOC112289942 (ubiquitin-ribosomal protein eS31 fusion protein)
- LOC112286084 (ubiquitin-ribosomal protein eS31 fusion protein)
- LOC112289837 (ubiquitin-ribosomal protein eS31 fusion protein)
- LOC112281791 (ubiquitin-ribosomal protein eS31 fusion protein)

MapMan bin: Protein biosynthesis > ribosome biogenesis > small ribosomal subunit (SSU) > SSU proteome > component RPS27a
Identifier: 17.1.3.1.29
Parent bin: Protein biosynthesis > ribosome biogenesis > small ribosomal subunit (SSU) > SSU proteome
